Organism: Candidatus Beckwithbacteria bacterium GW2011 GWC1 49 16, genome GCA_001029675.1 (Other_Bacteria); 5 of 18 orthologous groups of one pathway present.

- PksG, 3-hydroxy-3-methylglutaryl CoA synthase (COG3425; EC 2.3.3.10): UY43_C0001G1155 (AKM79868.1, 348 aa)
  acetoacetyl-CoA + acetyl-CoA + H2O = (3S)-3-hydroxy-3-methylglutaryl-CoA + CoA + H(+)
- HMG1, Hydroxymethylglutaryl-CoA reductase (COG1257; EC 1.1.1.34): UY43_C0001G1154 (AKM79867.1, 361 aa)
  (R)-mevalonate + 2 NADP(+) + CoA = (3S)-3-hydroxy-3-methylglutaryl-CoA + 2 NADPH + 2 H(+)
- ERG12, Mevalonate kinase (COG1577; EC 2.7.1.36): UY43_C0001G1158 (AKM79871.1, 281 aa), UY43_C0001G1159 (AKM79872.1, 284 aa)
  (R)-mevalonate + ATP = (R)-5-phosphomevalonate + ADP + H(+)
- MVD1, Mevalonate pyrophosphate decarboxylase (COG3407; EC 4.1.1.33): UY43_C0001G1160 (AKM79873.1, 309 aa)
  (R)-5-diphosphomevalonate + ATP = isopentenyl diphosphate + ADP + CO2 + phosphate
- Idi, Isopentenyldiphosphate isomerase (COG1443; EC 5.3.3.2): UY43_C0001G0779 (AKM79496.1, 299 aa)
  isopentenyl diphosphate = dimethylallyl diphosphate
Not found in this genome: GlpA (COG0578), GpsA (COG0240), DAK1 (COG2376), GldA (COG0371), ERG8 (COG3890), LldD (COG1304), Dxr (COG0743), IspA (COG0142), IspD (COG1211), IspE (COG1947), IspF (COG0245), IspG (COG0821), IspH (COG0761)

Pathway or system: Isoprenoid biosynthesis.
